A KEGG organism pathway
Organism: Pseudomonas ogarae SWRI108 (Prokaryotes > Bacteria > other Gammaproteobacteria > Pseudomonas)
Genes are placed on KEGG's reference pathway by orthology. The organism may not use every step.

[Reaction sequence 1]
Step 1: D-Fructose 6-phosphate => D-Glucosamine 6-phosphate. L-Glutamine + D-Fructose 6-phosphate <=> L-Glutamate + D-Glucosamine 6-phosphate (R00768, EC 2.6.1.16). Catalysed by glutamine---fructose-6-phosphate transaminase (isomerizing): glmS (HU749_000790).
Step 2: D-Glucosamine 6-phosphate <=> alpha-D-Glucosamine 1-phosphate. alpha-D-Glucosamine 1-phosphate <=> D-Glucosamine 6-phosphate (R02060, EC 5.4.2.10). Catalysed by phosphoglucosamine mutase: glmM (HU749_005145).
Step 3: alpha-D-Glucosamine 1-phosphate => N-Acetyl-alpha-D-glucosamine 1-phosphate. Acetyl-CoA + alpha-D-Glucosamine 1-phosphate <=> CoA + N-Acetyl-alpha-D-glucosamine 1-phosphate (R05332, EC 2.3.1.157). Catalysed by bifunctional UDP-N-acetylglucosamine pyrophosphorylase / glucosamine-1-phosphate N-acetyltransferase: glmU (HU749_000800).
Step 4: N-Acetyl-alpha-D-glucosamine 1-phosphate => UDP-N-acetyl-alpha-D-glucosamine. UTP + N-Acetyl-alpha-D-glucosamine 1-phosphate <=> Diphosphate + UDP-N-acetyl-alpha-D-glucosamine (R00416, EC 2.7.7.23). Catalysed by bifunctional UDP-N-acetylglucosamine pyrophosphorylase / glucosamine-1-phosphate N-acetyltransferase: glmU.
Step 5: UDP-N-acetyl-alpha-D-glucosamine => UDP-N-acetyl-3-(1-carboxyvinyl)-D-glucosamine. Phosphoenolpyruvate + UDP-N-acetyl-alpha-D-glucosamine <=> UDP-N-acetyl-3-(1-carboxyvinyl)-D-glucosamine + Orthophosphate (R00660, EC 2.5.1.7). Catalysed by UDP-N-acetylglucosamine 1-carboxyvinyltransferase: murA (HU749_005605).
Step 6: UDP-N-acetyl-3-(1-carboxyvinyl)-D-glucosamine => UDP-N-acetylmuramate. UDP-N-acetylmuramate + NAD+ <=> UDP-N-acetyl-3-(1-carboxyvinyl)-D-glucosamine + NADH + H+ (R03191, EC 1.3.1.98). Catalysed by UDP-N-acetylmuramate dehydrogenase: murB (HU749_021415). Alternatively: UDP-N-acetylmuramate + NADP+ <=> UDP-N-acetyl-3-(1-carboxyvinyl)-D-glucosamine + NADPH + H+ (R03192, EC 1.3.1.98). Catalysed by UDP-N-acetylmuramate dehydrogenase: murB.

[Reaction sequence 2]
Step 1: 1,6-Anhydro-N-acetyl-beta-muramate => N-Acetylmuramic acid 6-phosphate. ATP + 1,6-Anhydro-N-acetyl-beta-muramate + H2O <=> ADP + N-Acetylmuramic acid 6-phosphate (R12755, EC 2.7.1.170). Catalysed by anhydro-N-acetylmuramic acid kinase: HU749_027035.
Step 2: N-Acetylmuramic acid 6-phosphate => N-Acetylmuramate. N-Acetylmuramic acid 6-phosphate + H2O <=> N-Acetylmuramate + Orthophosphate (R11785, EC 3.1.3.105). Catalysed by N-acetyl-D-muramate 6-phosphate phosphatase: mupP (HU749_009320).
Step 3: N-Acetylmuramate => N-Acetylmuramic acid alpha-1-phosphate. N-Acetylmuramate + ATP <=> N-Acetylmuramic acid alpha-1-phosphate + ADP (R11024, EC 2.7.1.221). Catalysed by N-acetylmuramate 1-kinase: HU749_027175.
Step 4: N-Acetylmuramic acid alpha-1-phosphate => UDP-N-acetylmuramate. N-Acetylmuramic acid alpha-1-phosphate + UTP <=> UDP-N-acetylmuramate + Diphosphate (R11025, EC 2.7.7.99). Catalysed by N-acetyl-alpha-D-muramate 1-phosphate uridylyltransferase: HU749_027170.

[Reaction sequence 3]
Step 1: alpha-D-Glucose => alpha-D-Glucose 6-phosphate. ATP + alpha-D-Glucose <=> ADP + alpha-D-Glucose 6-phosphate (R01786, EC 2.7.1.2). Catalysed by glucokinase: HU749_007610.
Step 2: alpha-D-Glucose 6-phosphate <=> D-Glucose 1-phosphate. D-Glucose 1-phosphate <=> alpha-D-Glucose 6-phosphate (R00959, EC 5.4.2.2). Catalysed by phosphoglucomutase: pgm (HU749_015075); phosphomannomutase / phosphoglucomutase: HU749_000120.
Step 3: D-Glucose 1-phosphate <=> UDP-glucose. UTP + D-Glucose 1-phosphate <=> Diphosphate + UDP-glucose (R00289, EC 2.7.7.9). Catalysed by UTP--glucose-1-phosphate uridylyltransferase: galU (HU749_018310).

[Reaction sequence 4]
Step 1: D-Fructose 6-phosphate <=> D-Mannose 6-phosphate. D-Mannose 6-phosphate <=> D-Fructose 6-phosphate (R00772, EC 5.3.1.8). Catalysed by mannose-1-phosphate guanylyltransferase / mannose-6-phosphate isomerase: HU749_024195.
Step 2: D-Mannose 6-phosphate <=> D-Mannose 1-phosphate (R01818, EC 5.4.2.8). Catalysed by phosphomannomutase / phosphoglucomutase: HU749_000120.
Step 3: D-Mannose 1-phosphate <=> GDP-mannose. GTP + D-Mannose 1-phosphate <=> Diphosphate + GDP-mannose (R00885, EC 2.7.7.13). Catalysed by mannose-1-phosphate guanylyltransferase / mannose-6-phosphate isomerase: HU749_024195.

[Reaction sequence 5]
Step 1: UDP-glucose => UDP-glucuronate. UDP-glucose + H2O + 2 NAD+ <=> UDP-glucuronate + 2 NADH + 2 H+ (R00286, EC 1.1.1.22). Catalysed by UDPglucose 6-dehydrogenase: HU749_015885, HU749_019855.
Step 2: UDP-glucuronate <=> UDP-D-galacturonate (R01385, EC 5.1.3.6). Catalysed by UDP-glucuronate 4-epimerase: HU749_019860.

[Further reactions]
  UDP-glucose <=> UDP-alpha-D-galactose (R00291, EC 5.1.3.2). Catalysed by UDP-glucose 4-epimerase: HU749_026660.
  UDP-N-acetyl-alpha-D-glucosamine <=> UDP-N-acetyl-D-mannosamine (R00420, EC 5.1.3.14). Catalysed by UDP-N-acetylglucosamine 2-epimerase (non-hydrolysing): wecB (HU749_009405), wecB (HU749_016565).
  N-Acetyl-D-glucosamine => N-Acetyl-alpha-D-glucosamine 1-phosphate. N-Acetyl-D-glucosamine + ATP <=> N-Acetyl-alpha-D-glucosamine 1-phosphate + ADP (R08968, EC 2.7.1.162, 2.7.1.-). Catalysed by N-acetylmuramate 1-kinase: HU749_027175.
  Chitobiose => N-Acetyl-D-glucosamine. Chitobiose + H2O <=> 2 N-Acetyl-D-glucosamine (R00022, EC 3.2.1.52). Catalysed by beta-N-acetylhexosaminidase: nagZ (HU749_010560).
  alpha-D-Glucose 6-phosphate <=> beta-D-Fructose 6-phosphate (R02740, EC 5.3.1.9). Catalysed by glucose-6-phosphate isomerase: pgi (HU749_025375).
  alpha-D-Glucose 6-phosphate <=> D-Fructose 6-phosphate (R13199, EC 5.3.1.9). Catalysed by glucose-6-phosphate isomerase: pgi.
  D-Glucose 1-phosphate <=> CDP-glucose. CTP + D-Glucose 1-phosphate <=> Diphosphate + CDP-glucose (R00956, EC 2.7.7.33). Catalysed by glucose-1-phosphate cytidylyltransferase: rfbF (HU749_008885).
  GDP-mannose => GDP-D-mannuronate. GDP-mannose + H2O + 2 NAD+ <=> GDP-D-mannuronate + 2 NADH + 2 H+ (R00880, EC 1.1.1.132). Catalysed by GDP-mannose 6-dehydrogenase: HU749_024140.
  D-Fructose => D-Fructose 6-phosphate. ATP + D-Fructose <=> ADP + D-Fructose 6-phosphate (R00760, EC 2.7.1.4). Catalysed by fructokinase: HU749_011780, HU749_014635.

[Other genes on the map]
  wecC (HU749_009410): UDP-N-acetyl-D-mannosamine dehydrogenase [K02472; EC 1.1.1.336]
  pseB (HU749_009415): UDP-N-acetylglucosamine 4,6-dehydratase (inverting) [K15894; EC 4.2.1.115]
  pseF (HU749_009425): pseudaminic acid cytidylyltransferase [K15899; EC 2.7.7.81]
  rfbG (HU749_008890): CDP-glucose 4,6-dehydratase [K01709; EC 4.2.1.45]
  HU749_011935: CDP-6-deoxy-delta-3,4-glucoseen reductase [K00523; EC 1.17.1.1]
  HU749_028810: CDP-6-deoxy-delta-3,4-glucoseen reductase [K00523; EC 1.17.1.1]

Name of this pathway: Amino sugar and nucleotide sugar metabolism - Pseudomonas ogarae SWRI108
KEGG pathway pza00520
Class: Metabolism > Glycan biosynthesis and metabolism

[Modules complete in this genome]
  UDP-Glc biosynthesis, Glc => UDP-Glc (M00549)
  UDP-GlcNAc biosynthesis, prokaryotes, Fru-6P => UDP-GlcNAc (M00909)
  UDP-MurNAc biosynthesis, Fru-6P => UDP-MurNAc (M00995)
  UDP-GlcA/GalA biosynthesis, UDP-Glc => UDP-GlcA => UDP-GalA (M00999)
  UDP-MurNAc biosynthesis, anhMurNAc => UDP-MurNAc (M00996)
  GDP-Man biosynthesis, Fru-6P => GDP-Man (M01000)
